Organism: Leptobrachium leishanense. Proteins placed by automatic annotation (unreviewed entries).

Member: phosphoenolpyruvate carboxykinase (GTP) (EC 4.1.1.32). Genes: PCK2 (A0A8C5PUF5)
  oxaloacetate + GTP = phosphoenolpyruvate + GDP + CO2 [RHEA:10388]
Member: phosphoenolpyruvate carboxykinase (GTP) (EC 4.1.1.32). Genes: PCK1 (A0A8C5QRY8)
  oxaloacetate + GTP = phosphoenolpyruvate + GDP + CO2 [RHEA:10388]
  L-seryl-[protein] + GTP = O-phospho-L-seryl-[protein] + GDP + H(+) [RHEA:64020]
Member: fructose-bisphosphatase (EC 3.1.3.11). Genes: FBP1 (A0A8C5LQT7), FBP2 (A0A8C5LT19)
  beta-D-fructose 1,6-bisphosphate + H2O = beta-D-fructose 6-phosphate + phosphate [RHEA:11064]
Member: glucose-6-phosphatase (EC 3.1.3.9). Genes: G6PC1 (A0A8C5PWP2)
  D-glucose 6-phosphate + H2O = D-glucose + phosphate [RHEA:16689]
Member: triose-phosphate isomerase (EC 5.3.1.1); methylglyoxal synthase (EC 4.2.3.3). Genes: ENSLLEG00000012428.1 (A0A8C5MVH2), ENSLLEG00000014506.1 (A0A8C5PHG7), USP5 (A0A8C5PIH8)
  D-glyceraldehyde 3-phosphate = dihydroxyacetone phosphate [RHEA:18585]
  dihydroxyacetone phosphate = methylglyoxal + phosphate [RHEA:17937]
Member: pyruvate carboxylase (EC 6.4.1.1). Genes: PC (A0A8C5PVM1)
  hydrogencarbonate + pyruvate + ATP = oxaloacetate + ADP + phosphate + H(+) [RHEA:20844]
Other members. Genes: PC (A0A8C5PVK2)

Pathway: gluconeogenesis (carbohydrate biosynthesis) in Leptobrachium leishanense.
